Pathway: Propanoate metabolism - Rickettsia monacensis
KEGG pathway rmc00640
Organism: Rickettsia monacensis (Prokaryotes > Bacteria > Alphaproteobacteria > Rickettsia)
Projected from a reference pathway through KEGG orthologs, so not all of it need apply to this organism.
Class: Metabolism > Carbohydrate metabolism

[Reactions]
  Propanoyl-CoA => (S)-Methylmalonyl-CoA. ATP + Propanoyl-CoA + HCO3- <=> ADP + Orthophosphate + (S)-Methylmalonyl-CoA (R01859, EC 6.4.1.3). Catalysed by propionyl-CoA carboxylase alpha subunit: accA1 (RMONA_04465); propionyl-CoA carboxylase beta subunit: accD5 (RMONA_04460).
  Enzyme N6-(dihydrolipoyl)lysine => Enzyme N6-(lipoyl)lysine. Enzyme N6-(dihydrolipoyl)lysine + NAD+ <=> Enzyme N6-(lipoyl)lysine + NADH + H+ (R07618, EC 1.8.1.4). Catalysed by dihydrolipoyl dehydrogenase: lpd3 (RMONA_04915), lpd (RMONA_01070).
  Succinate <=> Succinyl-CoA. ATP + Succinate + CoA <=> ADP + Orthophosphate + Succinyl-CoA (R00405, EC 6.2.1.5). Catalysed by succinyl-CoA synthetase alpha subunit: sucD (RMONA_05205); succinyl-CoA synthetase beta subunit: sucC (RMONA_05210).
